A KEGG organism pathway
Organism: Tannerella forsythia (Prokaryotes > Bacteria > Bacteroidota > Tannerella)
Derived from the reference map by orthology, which does not show that the pathway is active here.

[Reactions]
  CDP-choline + (FucNAc4N)1 (GalNAc)2 (Glc)1 (Rib-ol)1 (P)1 (PP-Und)1 => (Cho)1 (FucNAc4N)1 (GalNAc)2 (Glc)1 (Rib-ol)1 (P)2 (PP-Und)1. CDP-choline + G13199 <=> CMP + G13200 (R12821, EC 2.7.8.-). Catalysed by lipopolysaccharide cholinephosphotransferase: BFO_0548.
  di-trans,poly-cis-Undecaprenyl diphosphate => di-trans,poly-cis-Undecaprenyl phosphate. di-trans,poly-cis-Undecaprenyl diphosphate + H2O <=> di-trans,poly-cis-Undecaprenyl phosphate + Orthophosphate (R05627, EC 3.6.1.27). Catalysed by undecaprenyl-diphosphatase: BFO_1764; undecaprenyl-diphosphatase: BFO_2876.
  Phosphatidylglycerol + Glc2-DAG => GroP-Glc2DAG. Phosphatidylglycerol + Glc2-DAG <=> 1,2-Diacyl-sn-glycerol + GroP-Glc2DAG (R12900, EC 2.7.8.20). Catalysed by lipoteichoic acid synthase: BFO_2021.
  Phosphatidylglycerol + GroP-Glc2DAG => Polyglycerolphosphate lipoteichoic acid. n Phosphatidylglycerol + GroP-Glc2DAG <=> n 1,2-Diacyl-sn-glycerol + Polyglycerolphosphate lipoteichoic acid (R12901). Catalysed by lipoteichoic acid synthase: BFO_2021.
  Phosphatidylglycerol + GroP-Gal-Glc-DAG => Polyglycerolphosphate lipoteichoic acid. n Phosphatidylglycerol + GroP-Gal-Glc-DAG <=> n 1,2-Diacyl-sn-glycerol + Polyglycerolphosphate lipoteichoic acid (R12813). Catalysed by lipoteichoic acid synthase: BFO_2021.

This pathway is Teichoic acid biosynthesis - Tannerella forsythia.
KEGG pathway tfo00552
Class: Metabolism > Glycan biosynthesis and metabolism
